One subsystem of Haecon_GEMv0.1 (haecon-GEM), a genome-scale metabolic model of Haemonchus contortus: 20 reactions and 16 genes.

reaction | equation | compartment | EC | gene rule | PMID
ATP:D-glyceraldehyde 3-phosphotransferase | ATP + glyceraldehyde => ADP + D-glyceraldehyde 3-phosphate + H+ | cytosol | 2.7.1.28 | - | 12125098
D-Glucitol:NAD+ 2-oxidoreductase | D-glucitol + NAD+ <=> fructose + H+ + NADH | cytosol | 1.1.1.14 | V3C99_016930 | -
MAR04318 | ATP + fructose => ADP + fructose-3-phosphate + H+ | cytosol | 2.7.1.- | V3C99_007477 or V3C99_008847 or V3C99_017293 | -
ATP:D-fructose 6-phosphotransferase | ATP + fructose => ADP + fructose-6-phosphate + H+ | cytosol | 2.7.1.1 | V3C99_005245 | 16906315, 7061426, 7150652, 8717435
MAR04297 | ATP + fructose-6-phosphate => ADP + fructose-2,6-bisphosphate + H+ | cytosol | 2.7.1.105 | V3C99_005434 | 7506254, 7688733
beta-D-fructose-2,6-bisphosphate 2-phosphohydrolase | fructose-2,6-bisphosphate + H2O => fructose-6-phosphate + Pi | cytosol | 3.1.3.46, 3.1.3.11 | V3C99_005434 | 11245921, 12379646, 15170386, 15581487, 16316985, 2837207
D-mannose-6-phosphate aldose-ketose-isomerase | fructose-6-phosphate <=> mannose-6-phosphate | cytosol | 5.3.1.8 | V3C99_015637 | 10571009, 12231825, 15033941, 2085314, 7702210, 8381960
D-mannose 6-phosphate 1,6-phosphomutase | mannose-6-phosphate => mannose-1-phosphate | cytosol | 5.4.2.8 | V3C99_006958 | 10593562, 12889654, 15361947
MAR04320 | ATP + mannose-1-phosphate => ADP + D-mannose-1,6-bisphosphate + H+ | cytosol | 2.7.1.- | V3C99_007477 or V3C99_008847 or V3C99_017293 | 10085245
GDP:D-mannose-1-phosphate guanylyltransferase | GDP + H+ + mannose-1-phosphate => GDP-mannose + Pi | cytosol | 2.7.7.22, 2.7.7.13 | V3C99_009369 | 13876695
GDP-alpha-D-mannose 4,6-hydro-lyase (GDP-4-dehydro-alpha-D-rhamnose-forming) | GDP-mannose => GDP-4-dehydro-6-deoxy-D-mannose + H2O | cytosol | 4.2.1.47 | V3C99_007019 | 9893952
GTP:alpha-D-mannose-1-phosphate guanylyltransferase | GTP + H+ + mannose-1-phosphate => GDP-mannose + PPi | cytosol | 2.7.7.13 | V3C99_009369 | 10025667, 8549746, 9451026
D-Glucitol:NADP+ 1-oxidoreductase | D-glucitol + NADP+ <=> glucose + H+ + NADPH | cytosol | 1.1.1.21 | V3C99_003685 or V3C99_015533 | -
Aldehyde Reductase | D-glucitol + NAD+ <=> glucose + H+ + NADH | cytosol | 1.1.1.21 | - | 9537432
MAR04317 | ATP + D-glucitol => ADP + H+ + sorbitol-3-phosphate | cytosol | 2.7.1.- | V3C99_007477 or V3C99_008847 or V3C99_017293 | 2211634
D-fructose 1-phosphate D-glyceraldehyde-3-phosphate-lyase | DHAP + glyceraldehyde => fructose-1-phosphate | cytosol | 4.1.2.13 | V3C99_002102 | 5114731, 5655259, 6054986
ATP:6-deoxy-L-galactose 1-phosphotransferase | 6-deoxy-L-galactose + ATP <=> ADP + H+ + L-fucose-1-phosphate | cytosol | 2.7.1.52 | V3C99_012893 | 12056818, 12413479
GTP:beta-L-fucose-1-phosphate guanylyltransferase | GTP + H+ + L-fucose-1-phosphate => GDP-L-fucose + PPi | cytosol | 2.7.7.30 | V3C99_000132 or V3C99_001700 | 5646162, 6251080
L-fucose aldose-ketose-isomerase | 6-deoxy-L-galactose => L-fuculose | cytosol | 5.3.1.25 | - | 457669, 5050937
ATP:D-mannose 6-phosphotransferase | ATP + mannose => ADP + H+ + mannose-6-phosphate | cytosol | 2.7.1.1 | V3C99_005245 | 16906315, 7061426, 7150652, 8717435

Genes: V3C99_005434, V3C99_016930, V3C99_003685, V3C99_015533, V3C99_007477, V3C99_008847, V3C99_017293, V3C99_005245, V3C99_002102, V3C99_015637, V3C99_006958, V3C99_009369, V3C99_007019, V3C99_000132, V3C99_001700, V3C99_012893

Subsystem: Fructose and mannose metabolism